Protein biosynthesis > ribosome biogenesis > ribosome assembly
Solanum lycopersicum, MapMan bin assignment (PLAZA 5.0)

Identifier: 17.1.4
Parent bin: Protein biosynthesis > ribosome biogenesis
Child terms with annotated genes: Protein biosynthesis > ribosome biogenesis > ribosome assembly > ribosomal protein arginine N-methyltransferase (PRMT3) (1)

Protein biosynthesis > ribosome biogenesis > ribosome assembly > ribosomal protein arginine N-methyltransferase (PRMT3) (1):
LOC101244320
